Fatty acid beta-oxidation in Callorhinchus milii

Class: Lipid metabolism. Proteins placed by automatic annotation (unreviewed entries).

Member: carnitine O-palmitoyltransferase (EC 2.3.1.21). Genes: L7YDJ0, V9KGQ9, ENSCMIG00000012490.1 (A0A4W3IF41)
  (R)-carnitine + hexadecanoyl-CoA = O-hexadecanoyl-(R)-carnitine + CoA [RHEA:12661]
Member: enoyl-CoA hydratase (EC 4.2.1.17); long-chain-3-hydroxyacyl-CoA dehydrogenase (EC 1.1.1.211). Genes: LOC103183149 (A0A4W3HVS3)
  a (3S)-3-hydroxyacyl-CoA = a (2E)-enoyl-CoA + H2O [RHEA:16105]
  a 4-saturated-(3S)-3-hydroxyacyl-CoA = a (3E)-enoyl-CoA + H2O [RHEA:20724]
  (3S)-hydroxyhexadecanoyl-CoA + NAD(+) = 3-oxohexadecanoyl-CoA + NADH + H(+) [RHEA:31159]
  (3S)-hydroxydecanoyl-CoA + NAD(+) = 3-oxodecanoyl-CoA + NADH + H(+) [RHEA:31187]
  (3S)-hydroxyhexadecanoyl-CoA = (2E)-hexadecenoyl-CoA + H2O [RHEA:31163]
  (3S)-hydroxyoctanoyl-CoA + NAD(+) = 3-oxooctanoyl-CoA + NADH + H(+) [RHEA:31195]
  (3S)-3-hydroxydodecanoyl-CoA = (2E)-dodecenoyl-CoA + H2O [RHEA:31075]
  (3S)-hydroxytetradecanoyl-CoA + NAD(+) = 3-oxotetradecanoyl-CoA + NADH + H(+) [RHEA:31167]
  (3S)-hydroxyoctanoyl-CoA = (2E)-octenoyl-CoA + H2O [RHEA:31199]
  (3S)-3-hydroxydodecanoyl-CoA + NAD(+) = 3-oxododecanoyl-CoA + NADH + H(+) [RHEA:31179]
  1'-[1,2-di-(9Z,12Z-octadecadienoyl)-sn-glycero-3-phospho]-3'-[1-(9Z,12Z-octadecadienoyl)-sn-glycero-3-phospho]-glycerol + (9Z)-octadecenoyl-CoA = 1'-[1,2-di-(9Z,12Z-octadecadienoyl)-sn-glycero-3-phospho]-3'-[1-(9Z,12Z-octadecadienoyl)-2-(9Z-octadecenoyl)-sn-glycero-3-phospho]-glycerol + CoA [RHEA:43676]
  1'-[1,2-di-(9Z,12Z-octadecadienoyl)-sn-glycero-3-phospho]-3'-[1-(9Z,12Z-octadecadienoyl)-sn-glycero-3-phospho]-glycerol + hexadecanoyl-CoA = 1'-[1,2-di-(9Z,12Z-octadecadienoyl)-sn-glycero-3-phospho]-3'-[1-(9Z,12Z-octadecadienoyl)-2-hexadecanoyl-sn-glycero-3-phospho]-glycerol + CoA [RHEA:43680]
  1'-[1,2-di-(9Z,12Z-octadecadienoyl)-sn-glycero-3-phospho]-3'-[1-(9Z,12Z-octadecadienoyl)-sn-glycero-3-phospho]-glycerol + (9Z,12Z)-octadecadienoyl-CoA = 1',3'-bis-[1,2-di-(9Z,12Z-octadecadienoyl)-sn-glycero-3-phospho]-glycerol + CoA [RHEA:43672]
  a long-chain (3S)-3-hydroxy fatty acyl-CoA + NAD(+) = a long-chain 3-oxo-fatty acyl-CoA + NADH + H(+) [RHEA:52656]
Member: enoyl-CoA hydratase (EC 4.2.1.17); long-chain-3-hydroxyacyl-CoA dehydrogenase (EC 1.1.1.211). Genes: LOC103183149 (A0A4W3HCN6)
  a (3S)-3-hydroxyacyl-CoA = a (2E)-enoyl-CoA + H2O [RHEA:16105]
  a 4-saturated-(3S)-3-hydroxyacyl-CoA = a (3E)-enoyl-CoA + H2O [RHEA:20724]
  (3S)-hydroxyhexadecanoyl-CoA + NAD(+) = 3-oxohexadecanoyl-CoA + NADH + H(+) [RHEA:31159]
  (3S)-hydroxydecanoyl-CoA + NAD(+) = 3-oxodecanoyl-CoA + NADH + H(+) [RHEA:31187]
  (3S)-hydroxyhexadecanoyl-CoA = (2E)-hexadecenoyl-CoA + H2O [RHEA:31163]
  (3S)-hydroxyoctanoyl-CoA + NAD(+) = 3-oxooctanoyl-CoA + NADH + H(+) [RHEA:31195]
  (3S)-hydroxytetradecanoyl-CoA + NAD(+) = 3-oxotetradecanoyl-CoA + NADH + H(+) [RHEA:31167]
  (3S)-3-hydroxydodecanoyl-CoA + NAD(+) = 3-oxododecanoyl-CoA + NADH + H(+) [RHEA:31179]
  (3S)-hydroxyoctanoyl-CoA = (2E)-octenoyl-CoA + H2O [RHEA:31199]
  (3S)-3-hydroxydodecanoyl-CoA = (2E)-dodecenoyl-CoA + H2O [RHEA:31075]
  a long-chain (3S)-3-hydroxy fatty acyl-CoA + NAD(+) = a long-chain 3-oxo-fatty acyl-CoA + NADH + H(+) [RHEA:52656]
  1'-[1,2-di-(9Z,12Z-octadecadienoyl)-sn-glycero-3-phospho]-3'-[1-(9Z,12Z-octadecadienoyl)-sn-glycero-3-phospho]-glycerol + (9Z,12Z)-octadecadienoyl-CoA = 1',3'-bis-[1,2-di-(9Z,12Z-octadecadienoyl)-sn-glycero-3-phospho]-glycerol + CoA [RHEA:43672]
  1'-[1,2-di-(9Z,12Z-octadecadienoyl)-sn-glycero-3-phospho]-3'-[1-(9Z,12Z-octadecadienoyl)-sn-glycero-3-phospho]-glycerol + (9Z)-octadecenoyl-CoA = 1'-[1,2-di-(9Z,12Z-octadecadienoyl)-sn-glycero-3-phospho]-3'-[1-(9Z,12Z-octadecadienoyl)-2-(9Z-octadecenoyl)-sn-glycero-3-phospho]-glycerol + CoA [RHEA:43676]
  1'-[1,2-di-(9Z,12Z-octadecadienoyl)-sn-glycero-3-phospho]-3'-[1-(9Z,12Z-octadecadienoyl)-sn-glycero-3-phospho]-glycerol + hexadecanoyl-CoA = 1'-[1,2-di-(9Z,12Z-octadecadienoyl)-sn-glycero-3-phospho]-3'-[1-(9Z,12Z-octadecadienoyl)-2-hexadecanoyl-sn-glycero-3-phospho]-glycerol + CoA [RHEA:43680]
Member: enoyl-CoA hydratase (EC 4.2.1.17); long-chain-3-hydroxyacyl-CoA dehydrogenase (EC 1.1.1.211). Genes: LOC103183149 (A0A4W3HDF1)
  a (3S)-3-hydroxyacyl-CoA = a (2E)-enoyl-CoA + H2O [RHEA:16105]
  a 4-saturated-(3S)-3-hydroxyacyl-CoA = a (3E)-enoyl-CoA + H2O [RHEA:20724]
  (3S)-hydroxyhexadecanoyl-CoA + NAD(+) = 3-oxohexadecanoyl-CoA + NADH + H(+) [RHEA:31159]
  (3S)-hydroxydecanoyl-CoA + NAD(+) = 3-oxodecanoyl-CoA + NADH + H(+) [RHEA:31187]
  (3S)-hydroxyhexadecanoyl-CoA = (2E)-hexadecenoyl-CoA + H2O [RHEA:31163]
  (3S)-hydroxyoctanoyl-CoA + NAD(+) = 3-oxooctanoyl-CoA + NADH + H(+) [RHEA:31195]
  (3S)-hydroxyoctanoyl-CoA = (2E)-octenoyl-CoA + H2O [RHEA:31199]
  (3S)-3-hydroxydodecanoyl-CoA = (2E)-dodecenoyl-CoA + H2O [RHEA:31075]
  (3S)-hydroxytetradecanoyl-CoA + NAD(+) = 3-oxotetradecanoyl-CoA + NADH + H(+) [RHEA:31167]
  (3S)-3-hydroxydodecanoyl-CoA + NAD(+) = 3-oxododecanoyl-CoA + NADH + H(+) [RHEA:31179]
  1'-[1,2-di-(9Z,12Z-octadecadienoyl)-sn-glycero-3-phospho]-3'-[1-(9Z,12Z-octadecadienoyl)-sn-glycero-3-phospho]-glycerol + (9Z)-octadecenoyl-CoA = 1'-[1,2-di-(9Z,12Z-octadecadienoyl)-sn-glycero-3-phospho]-3'-[1-(9Z,12Z-octadecadienoyl)-2-(9Z-octadecenoyl)-sn-glycero-3-phospho]-glycerol + CoA [RHEA:43676]
  a long-chain (3S)-3-hydroxy fatty acyl-CoA + NAD(+) = a long-chain 3-oxo-fatty acyl-CoA + NADH + H(+) [RHEA:52656]
  1'-[1,2-di-(9Z,12Z-octadecadienoyl)-sn-glycero-3-phospho]-3'-[1-(9Z,12Z-octadecadienoyl)-sn-glycero-3-phospho]-glycerol + (9Z,12Z)-octadecadienoyl-CoA = 1',3'-bis-[1,2-di-(9Z,12Z-octadecadienoyl)-sn-glycero-3-phospho]-glycerol + CoA [RHEA:43672]
  1'-[1,2-di-(9Z,12Z-octadecadienoyl)-sn-glycero-3-phospho]-3'-[1-(9Z,12Z-octadecadienoyl)-sn-glycero-3-phospho]-glycerol + hexadecanoyl-CoA = 1'-[1,2-di-(9Z,12Z-octadecadienoyl)-sn-glycero-3-phospho]-3'-[1-(9Z,12Z-octadecadienoyl)-2-hexadecanoyl-sn-glycero-3-phospho]-glycerol + CoA [RHEA:43680]
Member: enoyl-CoA hydratase (EC 4.2.1.17); long-chain-3-hydroxyacyl-CoA dehydrogenase (EC 1.1.1.211). Genes: LOC103183149 (A0A4W3HD04)
  a (3S)-3-hydroxyacyl-CoA = a (2E)-enoyl-CoA + H2O [RHEA:16105]
  a 4-saturated-(3S)-3-hydroxyacyl-CoA = a (3E)-enoyl-CoA + H2O [RHEA:20724]
  (3S)-hydroxyhexadecanoyl-CoA + NAD(+) = 3-oxohexadecanoyl-CoA + NADH + H(+) [RHEA:31159]
  (3S)-hydroxydecanoyl-CoA + NAD(+) = 3-oxodecanoyl-CoA + NADH + H(+) [RHEA:31187]
  (3S)-hydroxyhexadecanoyl-CoA = (2E)-hexadecenoyl-CoA + H2O [RHEA:31163]
  (3S)-hydroxyoctanoyl-CoA + NAD(+) = 3-oxooctanoyl-CoA + NADH + H(+) [RHEA:31195]
  (3S)-hydroxyoctanoyl-CoA = (2E)-octenoyl-CoA + H2O [RHEA:31199]
  (3S)-3-hydroxydodecanoyl-CoA = (2E)-dodecenoyl-CoA + H2O [RHEA:31075]
  (3S)-hydroxytetradecanoyl-CoA + NAD(+) = 3-oxotetradecanoyl-CoA + NADH + H(+) [RHEA:31167]
  (3S)-3-hydroxydodecanoyl-CoA + NAD(+) = 3-oxododecanoyl-CoA + NADH + H(+) [RHEA:31179]
  1'-[1,2-di-(9Z,12Z-octadecadienoyl)-sn-glycero-3-phospho]-3'-[1-(9Z,12Z-octadecadienoyl)-sn-glycero-3-phospho]-glycerol + hexadecanoyl-CoA = 1'-[1,2-di-(9Z,12Z-octadecadienoyl)-sn-glycero-3-phospho]-3'-[1-(9Z,12Z-octadecadienoyl)-2-hexadecanoyl-sn-glycero-3-phospho]-glycerol + CoA [RHEA:43680]
  1'-[1,2-di-(9Z,12Z-octadecadienoyl)-sn-glycero-3-phospho]-3'-[1-(9Z,12Z-octadecadienoyl)-sn-glycero-3-phospho]-glycerol + (9Z)-octadecenoyl-CoA = 1'-[1,2-di-(9Z,12Z-octadecadienoyl)-sn-glycero-3-phospho]-3'-[1-(9Z,12Z-octadecadienoyl)-2-(9Z-octadecenoyl)-sn-glycero-3-phospho]-glycerol + CoA [RHEA:43676]
  1'-[1,2-di-(9Z,12Z-octadecadienoyl)-sn-glycero-3-phospho]-3'-[1-(9Z,12Z-octadecadienoyl)-sn-glycero-3-phospho]-glycerol + (9Z,12Z)-octadecadienoyl-CoA = 1',3'-bis-[1,2-di-(9Z,12Z-octadecadienoyl)-sn-glycero-3-phospho]-glycerol + CoA [RHEA:43672]
  a long-chain (3S)-3-hydroxy fatty acyl-CoA + NAD(+) = a long-chain 3-oxo-fatty acyl-CoA + NADH + H(+) [RHEA:52656]
Member: enoyl-CoA hydratase (EC 4.2.1.17); long-chain-3-hydroxyacyl-CoA dehydrogenase (EC 1.1.1.211). Genes: LOC103183149 (A0A4W3HDK6)
  a (3S)-3-hydroxyacyl-CoA = a (2E)-enoyl-CoA + H2O [RHEA:16105]
  a 4-saturated-(3S)-3-hydroxyacyl-CoA = a (3E)-enoyl-CoA + H2O [RHEA:20724]
  (3S)-hydroxyhexadecanoyl-CoA + NAD(+) = 3-oxohexadecanoyl-CoA + NADH + H(+) [RHEA:31159]
  (3S)-hydroxydecanoyl-CoA + NAD(+) = 3-oxodecanoyl-CoA + NADH + H(+) [RHEA:31187]
  (3S)-hydroxyhexadecanoyl-CoA = (2E)-hexadecenoyl-CoA + H2O [RHEA:31163]
  (3S)-hydroxyoctanoyl-CoA + NAD(+) = 3-oxooctanoyl-CoA + NADH + H(+) [RHEA:31195]
  (3S)-hydroxyoctanoyl-CoA = (2E)-octenoyl-CoA + H2O [RHEA:31199]
  (3S)-3-hydroxydodecanoyl-CoA + NAD(+) = 3-oxododecanoyl-CoA + NADH + H(+) [RHEA:31179]
  (3S)-3-hydroxydodecanoyl-CoA = (2E)-dodecenoyl-CoA + H2O [RHEA:31075]
  (3S)-hydroxytetradecanoyl-CoA + NAD(+) = 3-oxotetradecanoyl-CoA + NADH + H(+) [RHEA:31167]
  1'-[1,2-di-(9Z,12Z-octadecadienoyl)-sn-glycero-3-phospho]-3'-[1-(9Z,12Z-octadecadienoyl)-sn-glycero-3-phospho]-glycerol + hexadecanoyl-CoA = 1'-[1,2-di-(9Z,12Z-octadecadienoyl)-sn-glycero-3-phospho]-3'-[1-(9Z,12Z-octadecadienoyl)-2-hexadecanoyl-sn-glycero-3-phospho]-glycerol + CoA [RHEA:43680]
  1'-[1,2-di-(9Z,12Z-octadecadienoyl)-sn-glycero-3-phospho]-3'-[1-(9Z,12Z-octadecadienoyl)-sn-glycero-3-phospho]-glycerol + (9Z)-octadecenoyl-CoA = 1'-[1,2-di-(9Z,12Z-octadecadienoyl)-sn-glycero-3-phospho]-3'-[1-(9Z,12Z-octadecadienoyl)-2-(9Z-octadecenoyl)-sn-glycero-3-phospho]-glycerol + CoA [RHEA:43676]
  a long-chain (3S)-3-hydroxy fatty acyl-CoA + NAD(+) = a long-chain 3-oxo-fatty acyl-CoA + NADH + H(+) [RHEA:52656]
  1'-[1,2-di-(9Z,12Z-octadecadienoyl)-sn-glycero-3-phospho]-3'-[1-(9Z,12Z-octadecadienoyl)-sn-glycero-3-phospho]-glycerol + (9Z,12Z)-octadecadienoyl-CoA = 1',3'-bis-[1,2-di-(9Z,12Z-octadecadienoyl)-sn-glycero-3-phospho]-glycerol + CoA [RHEA:43672]
Member: enoyl-CoA hydratase (EC 4.2.1.17); long-chain-3-hydroxyacyl-CoA dehydrogenase (EC 1.1.1.211). Genes: LOC103183149 (A0A4W3H8I7)
  a (3S)-3-hydroxyacyl-CoA = a (2E)-enoyl-CoA + H2O [RHEA:16105]
  a 4-saturated-(3S)-3-hydroxyacyl-CoA = a (3E)-enoyl-CoA + H2O [RHEA:20724]
  (3S)-hydroxyhexadecanoyl-CoA + NAD(+) = 3-oxohexadecanoyl-CoA + NADH + H(+) [RHEA:31159]
  (3S)-hydroxydecanoyl-CoA + NAD(+) = 3-oxodecanoyl-CoA + NADH + H(+) [RHEA:31187]
  (3S)-hydroxyoctanoyl-CoA + NAD(+) = 3-oxooctanoyl-CoA + NADH + H(+) [RHEA:31195]
  (3S)-hydroxyhexadecanoyl-CoA = (2E)-hexadecenoyl-CoA + H2O [RHEA:31163]
  (3S)-hydroxytetradecanoyl-CoA + NAD(+) = 3-oxotetradecanoyl-CoA + NADH + H(+) [RHEA:31167]
  (3S)-3-hydroxydodecanoyl-CoA + NAD(+) = 3-oxododecanoyl-CoA + NADH + H(+) [RHEA:31179]
  (3S)-3-hydroxydodecanoyl-CoA = (2E)-dodecenoyl-CoA + H2O [RHEA:31075]
  (3S)-hydroxyoctanoyl-CoA = (2E)-octenoyl-CoA + H2O [RHEA:31199]
  1'-[1,2-di-(9Z,12Z-octadecadienoyl)-sn-glycero-3-phospho]-3'-[1-(9Z,12Z-octadecadienoyl)-sn-glycero-3-phospho]-glycerol + (9Z,12Z)-octadecadienoyl-CoA = 1',3'-bis-[1,2-di-(9Z,12Z-octadecadienoyl)-sn-glycero-3-phospho]-glycerol + CoA [RHEA:43672]
  1'-[1,2-di-(9Z,12Z-octadecadienoyl)-sn-glycero-3-phospho]-3'-[1-(9Z,12Z-octadecadienoyl)-sn-glycero-3-phospho]-glycerol + hexadecanoyl-CoA = 1'-[1,2-di-(9Z,12Z-octadecadienoyl)-sn-glycero-3-phospho]-3'-[1-(9Z,12Z-octadecadienoyl)-2-hexadecanoyl-sn-glycero-3-phospho]-glycerol + CoA [RHEA:43680]
  1'-[1,2-di-(9Z,12Z-octadecadienoyl)-sn-glycero-3-phospho]-3'-[1-(9Z,12Z-octadecadienoyl)-sn-glycero-3-phospho]-glycerol + (9Z)-octadecenoyl-CoA = 1'-[1,2-di-(9Z,12Z-octadecadienoyl)-sn-glycero-3-phospho]-3'-[1-(9Z,12Z-octadecadienoyl)-2-(9Z-octadecenoyl)-sn-glycero-3-phospho]-glycerol + CoA [RHEA:43676]
  a long-chain (3S)-3-hydroxy fatty acyl-CoA + NAD(+) = a long-chain 3-oxo-fatty acyl-CoA + NADH + H(+) [RHEA:52656]
Member: enoyl-CoA hydratase (EC 4.2.1.17); long-chain-3-hydroxyacyl-CoA dehydrogenase (EC 1.1.1.211). Genes: LOC103183149 (A0A4W3HDE3)
  a (3S)-3-hydroxyacyl-CoA = a (2E)-enoyl-CoA + H2O [RHEA:16105]
  a 4-saturated-(3S)-3-hydroxyacyl-CoA = a (3E)-enoyl-CoA + H2O [RHEA:20724]
  (3S)-hydroxyhexadecanoyl-CoA + NAD(+) = 3-oxohexadecanoyl-CoA + NADH + H(+) [RHEA:31159]
  (3S)-hydroxydecanoyl-CoA + NAD(+) = 3-oxodecanoyl-CoA + NADH + H(+) [RHEA:31187]
  (3S)-hydroxyoctanoyl-CoA + NAD(+) = 3-oxooctanoyl-CoA + NADH + H(+) [RHEA:31195]
  (3S)-hydroxyhexadecanoyl-CoA = (2E)-hexadecenoyl-CoA + H2O [RHEA:31163]
  (3S)-3-hydroxydodecanoyl-CoA + NAD(+) = 3-oxododecanoyl-CoA + NADH + H(+) [RHEA:31179]
  (3S)-hydroxytetradecanoyl-CoA + NAD(+) = 3-oxotetradecanoyl-CoA + NADH + H(+) [RHEA:31167]
  (3S)-3-hydroxydodecanoyl-CoA = (2E)-dodecenoyl-CoA + H2O [RHEA:31075]
  (3S)-hydroxyoctanoyl-CoA = (2E)-octenoyl-CoA + H2O [RHEA:31199]
  1'-[1,2-di-(9Z,12Z-octadecadienoyl)-sn-glycero-3-phospho]-3'-[1-(9Z,12Z-octadecadienoyl)-sn-glycero-3-phospho]-glycerol + (9Z,12Z)-octadecadienoyl-CoA = 1',3'-bis-[1,2-di-(9Z,12Z-octadecadienoyl)-sn-glycero-3-phospho]-glycerol + CoA [RHEA:43672]
  1'-[1,2-di-(9Z,12Z-octadecadienoyl)-sn-glycero-3-phospho]-3'-[1-(9Z,12Z-octadecadienoyl)-sn-glycero-3-phospho]-glycerol + hexadecanoyl-CoA = 1'-[1,2-di-(9Z,12Z-octadecadienoyl)-sn-glycero-3-phospho]-3'-[1-(9Z,12Z-octadecadienoyl)-2-hexadecanoyl-sn-glycero-3-phospho]-glycerol + CoA [RHEA:43680]
  a long-chain (3S)-3-hydroxy fatty acyl-CoA + NAD(+) = a long-chain 3-oxo-fatty acyl-CoA + NADH + H(+) [RHEA:52656]
  1'-[1,2-di-(9Z,12Z-octadecadienoyl)-sn-glycero-3-phospho]-3'-[1-(9Z,12Z-octadecadienoyl)-sn-glycero-3-phospho]-glycerol + (9Z)-octadecenoyl-CoA = 1'-[1,2-di-(9Z,12Z-octadecadienoyl)-sn-glycero-3-phospho]-3'-[1-(9Z,12Z-octadecadienoyl)-2-(9Z-octadecenoyl)-sn-glycero-3-phospho]-glycerol + CoA [RHEA:43676]
Member: enoyl-CoA hydratase (EC 4.2.1.17); long-chain-3-hydroxyacyl-CoA dehydrogenase (EC 1.1.1.211). Genes: LOC103183149 (A0A4W3HVU2)
  a (3S)-3-hydroxyacyl-CoA = a (2E)-enoyl-CoA + H2O [RHEA:16105]
  a 4-saturated-(3S)-3-hydroxyacyl-CoA = a (3E)-enoyl-CoA + H2O [RHEA:20724]
  (3S)-hydroxyhexadecanoyl-CoA + NAD(+) = 3-oxohexadecanoyl-CoA + NADH + H(+) [RHEA:31159]
  (3S)-hydroxydecanoyl-CoA + NAD(+) = 3-oxodecanoyl-CoA + NADH + H(+) [RHEA:31187]
  (3S)-hydroxyoctanoyl-CoA + NAD(+) = 3-oxooctanoyl-CoA + NADH + H(+) [RHEA:31195]
  (3S)-hydroxyhexadecanoyl-CoA = (2E)-hexadecenoyl-CoA + H2O [RHEA:31163]
  (3S)-3-hydroxydodecanoyl-CoA + NAD(+) = 3-oxododecanoyl-CoA + NADH + H(+) [RHEA:31179]
  (3S)-hydroxytetradecanoyl-CoA + NAD(+) = 3-oxotetradecanoyl-CoA + NADH + H(+) [RHEA:31167]
  (3S)-hydroxyoctanoyl-CoA = (2E)-octenoyl-CoA + H2O [RHEA:31199]
  (3S)-3-hydroxydodecanoyl-CoA = (2E)-dodecenoyl-CoA + H2O [RHEA:31075]
  a long-chain (3S)-3-hydroxy fatty acyl-CoA + NAD(+) = a long-chain 3-oxo-fatty acyl-CoA + NADH + H(+) [RHEA:52656]
  1'-[1,2-di-(9Z,12Z-octadecadienoyl)-sn-glycero-3-phospho]-3'-[1-(9Z,12Z-octadecadienoyl)-sn-glycero-3-phospho]-glycerol + (9Z,12Z)-octadecadienoyl-CoA = 1',3'-bis-[1,2-di-(9Z,12Z-octadecadienoyl)-sn-glycero-3-phospho]-glycerol + CoA [RHEA:43672]
  1'-[1,2-di-(9Z,12Z-octadecadienoyl)-sn-glycero-3-phospho]-3'-[1-(9Z,12Z-octadecadienoyl)-sn-glycero-3-phospho]-glycerol + (9Z)-octadecenoyl-CoA = 1'-[1,2-di-(9Z,12Z-octadecadienoyl)-sn-glycero-3-phospho]-3'-[1-(9Z,12Z-octadecadienoyl)-2-(9Z-octadecenoyl)-sn-glycero-3-phospho]-glycerol + CoA [RHEA:43676]
  1'-[1,2-di-(9Z,12Z-octadecadienoyl)-sn-glycero-3-phospho]-3'-[1-(9Z,12Z-octadecadienoyl)-sn-glycero-3-phospho]-glycerol + hexadecanoyl-CoA = 1'-[1,2-di-(9Z,12Z-octadecadienoyl)-sn-glycero-3-phospho]-3'-[1-(9Z,12Z-octadecadienoyl)-2-hexadecanoyl-sn-glycero-3-phospho]-glycerol + CoA [RHEA:43680]
Member: enoyl-CoA hydratase (EC 4.2.1.17); long-chain-3-hydroxyacyl-CoA dehydrogenase (EC 1.1.1.211). Genes: LOC103183149 (A0A4W3HVX7)
  a (3S)-3-hydroxyacyl-CoA = a (2E)-enoyl-CoA + H2O [RHEA:16105]
  a 4-saturated-(3S)-3-hydroxyacyl-CoA = a (3E)-enoyl-CoA + H2O [RHEA:20724]
  (3S)-hydroxyhexadecanoyl-CoA + NAD(+) = 3-oxohexadecanoyl-CoA + NADH + H(+) [RHEA:31159]
  (3S)-hydroxydecanoyl-CoA + NAD(+) = 3-oxodecanoyl-CoA + NADH + H(+) [RHEA:31187]
  (3S)-hydroxyoctanoyl-CoA + NAD(+) = 3-oxooctanoyl-CoA + NADH + H(+) [RHEA:31195]
  (3S)-hydroxyhexadecanoyl-CoA = (2E)-hexadecenoyl-CoA + H2O [RHEA:31163]
  (3S)-hydroxyoctanoyl-CoA = (2E)-octenoyl-CoA + H2O [RHEA:31199]
  (3S)-hydroxytetradecanoyl-CoA + NAD(+) = 3-oxotetradecanoyl-CoA + NADH + H(+) [RHEA:31167]
  (3S)-3-hydroxydodecanoyl-CoA = (2E)-dodecenoyl-CoA + H2O [RHEA:31075]
  (3S)-3-hydroxydodecanoyl-CoA + NAD(+) = 3-oxododecanoyl-CoA + NADH + H(+) [RHEA:31179]
  a long-chain (3S)-3-hydroxy fatty acyl-CoA + NAD(+) = a long-chain 3-oxo-fatty acyl-CoA + NADH + H(+) [RHEA:52656]
  1'-[1,2-di-(9Z,12Z-octadecadienoyl)-sn-glycero-3-phospho]-3'-[1-(9Z,12Z-octadecadienoyl)-sn-glycero-3-phospho]-glycerol + (9Z)-octadecenoyl-CoA = 1'-[1,2-di-(9Z,12Z-octadecadienoyl)-sn-glycero-3-phospho]-3'-[1-(9Z,12Z-octadecadienoyl)-2-(9Z-octadecenoyl)-sn-glycero-3-phospho]-glycerol + CoA [RHEA:43676]
  1'-[1,2-di-(9Z,12Z-octadecadienoyl)-sn-glycero-3-phospho]-3'-[1-(9Z,12Z-octadecadienoyl)-sn-glycero-3-phospho]-glycerol + hexadecanoyl-CoA = 1'-[1,2-di-(9Z,12Z-octadecadienoyl)-sn-glycero-3-phospho]-3'-[1-(9Z,12Z-octadecadienoyl)-2-hexadecanoyl-sn-glycero-3-phospho]-glycerol + CoA [RHEA:43680]
  1'-[1,2-di-(9Z,12Z-octadecadienoyl)-sn-glycero-3-phospho]-3'-[1-(9Z,12Z-octadecadienoyl)-sn-glycero-3-phospho]-glycerol + (9Z,12Z)-octadecadienoyl-CoA = 1',3'-bis-[1,2-di-(9Z,12Z-octadecadienoyl)-sn-glycero-3-phospho]-glycerol + CoA [RHEA:43672]
Member: enoyl-CoA hydratase (EC 4.2.1.17); long-chain-3-hydroxyacyl-CoA dehydrogenase (EC 1.1.1.211). Genes: V9KEV7
  a (3S)-3-hydroxyacyl-CoA = a (2E)-enoyl-CoA + H2O [RHEA:16105]
  a 4-saturated-(3S)-3-hydroxyacyl-CoA = a (3E)-enoyl-CoA + H2O [RHEA:20724]
  (3S)-hydroxyhexadecanoyl-CoA + NAD(+) = 3-oxohexadecanoyl-CoA + NADH + H(+) [RHEA:31159]
  (3S)-hydroxydecanoyl-CoA + NAD(+) = 3-oxodecanoyl-CoA + NADH + H(+) [RHEA:31187]
  (3S)-hydroxyoctanoyl-CoA + NAD(+) = 3-oxooctanoyl-CoA + NADH + H(+) [RHEA:31195]
  (3S)-hydroxyhexadecanoyl-CoA = (2E)-hexadecenoyl-CoA + H2O [RHEA:31163]
  (3S)-hydroxyoctanoyl-CoA = (2E)-octenoyl-CoA + H2O [RHEA:31199]
  (3S)-3-hydroxydodecanoyl-CoA + NAD(+) = 3-oxododecanoyl-CoA + NADH + H(+) [RHEA:31179]
  (3S)-3-hydroxydodecanoyl-CoA = (2E)-dodecenoyl-CoA + H2O [RHEA:31075]
  (3S)-hydroxytetradecanoyl-CoA + NAD(+) = 3-oxotetradecanoyl-CoA + NADH + H(+) [RHEA:31167]
  1'-[1,2-di-(9Z,12Z-octadecadienoyl)-sn-glycero-3-phospho]-3'-[1-(9Z,12Z-octadecadienoyl)-sn-glycero-3-phospho]-glycerol + hexadecanoyl-CoA = 1'-[1,2-di-(9Z,12Z-octadecadienoyl)-sn-glycero-3-phospho]-3'-[1-(9Z,12Z-octadecadienoyl)-2-hexadecanoyl-sn-glycero-3-phospho]-glycerol + CoA [RHEA:43680]
  a long-chain (3S)-3-hydroxy fatty acyl-CoA + NAD(+) = a long-chain 3-oxo-fatty acyl-CoA + NADH + H(+) [RHEA:52656]
  1'-[1,2-di-(9Z,12Z-octadecadienoyl)-sn-glycero-3-phospho]-3'-[1-(9Z,12Z-octadecadienoyl)-sn-glycero-3-phospho]-glycerol + (9Z)-octadecenoyl-CoA = 1'-[1,2-di-(9Z,12Z-octadecadienoyl)-sn-glycero-3-phospho]-3'-[1-(9Z,12Z-octadecadienoyl)-2-(9Z-octadecenoyl)-sn-glycero-3-phospho]-glycerol + CoA [RHEA:43676]
  1'-[1,2-di-(9Z,12Z-octadecadienoyl)-sn-glycero-3-phospho]-3'-[1-(9Z,12Z-octadecadienoyl)-sn-glycero-3-phospho]-glycerol + (9Z,12Z)-octadecadienoyl-CoA = 1',3'-bis-[1,2-di-(9Z,12Z-octadecadienoyl)-sn-glycero-3-phospho]-glycerol + CoA [RHEA:43672]
Member: carnitine O-octanoyltransferase (EC 2.3.1.137). Genes: crot (A0A4W3J2W6)
  octanoyl-CoA + (R)-carnitine = O-octanoyl-(R)-carnitine + CoA [RHEA:17177]
  4,8-dimethylnonanoyl-CoA + (R)-carnitine = O-4,8-dimethylnonanoyl-(R)-carnitine + CoA [RHEA:44860]
Member. Genes: LOC103183149 (A0A4W3HD36)
  (3S)-hydroxyhexadecanoyl-CoA + NAD(+) = 3-oxohexadecanoyl-CoA + NADH + H(+) [RHEA:31159]
  (3S)-hydroxydecanoyl-CoA + NAD(+) = 3-oxodecanoyl-CoA + NADH + H(+) [RHEA:31187]
  (3S)-hydroxyhexadecanoyl-CoA = (2E)-hexadecenoyl-CoA + H2O [RHEA:31163]
Member. Genes: V9KQR8, V9KTR6, ENSCMIG00000012490.1 (A0A4W3IF60)
  4,8-dimethylnonanoyl-CoA + (R)-carnitine = O-4,8-dimethylnonanoyl-(R)-carnitine + CoA [RHEA:44860]
Member. Genes: V9L5M5, V9L6Z3
  (3E,5Z)-octadienoyl-CoA = (2E,4E)-octadienoyl-CoA [RHEA:45244]
  (3E,5Z,8Z,11Z,14Z)-eicosapentaenoyl-CoA = (2E,4E,8Z,11Z,14Z)-eicosapentaenoyl-CoA [RHEA:45224]
Other members. Genes: V9KEA7, ENSCMIG00000012490.1 (A0A4W3IEY4), hsd17b4 (A0A4W3JCZ3)
